Organism: Helicobacter acinonychis str. Sheeba. Proteins placed by automatic annotation (unreviewed entries).

Sub-pathway: (S)-tetrahydrodipicolinate from L-aspartate
Step 1 of 4: aspartate kinase (EC 2.7.2.4). Genes: lysC (Hac_1646, Q17VH3)
  L-aspartate + ATP = 4-phospho-L-aspartate + ADP [RHEA:23776]
Step 2 of 4: aspartate-semialdehyde dehydrogenase (EC 1.2.1.11). Genes: asd (Hac_1565, Q17VP6)
  L-aspartate 4-semialdehyde + phosphate + NADP(+) = 4-phospho-L-aspartate + NADPH + H(+) [RHEA:24284]

Sub-pathway: DL-2,6-diaminopimelate from LL-2,6-diaminopimelate
Step 1 of 1: diaminopimelate epimerase (EC 5.1.1.7). Genes: dapF (Hac_0786, Q17XQ0)
  (2S,6S)-2,6-diaminopimelate = meso-2,6-diaminopimelate [RHEA:15393]

Sub-pathway: L-lysine from DL-2,6-diaminopimelate
Step 1 of 1: diaminopimelate decarboxylase (EC 4.1.1.20). Genes: lysA (Hac_0550, Q17YA6)
  meso-2,6-diaminopimelate + H(+) = L-lysine + CO2 [RHEA:15101]

Not placed at a step:
Other members. Genes: dapD (Hac_0734, Q17XU3)

Pathway: L-lysine biosynthesis via DAP pathway (amino-acid biosynthesis) in Helicobacter acinonychis str. Sheeba.
